Target: Gdf3
Organism: Mus musculus (translated from human by orthology)
Identifier: Q07104
Protein name: Growth/differentiation factor 3

Regulation collected from pathway and interaction resources:
1. Signalling regulators without a cited paper, each activates Gdf3: Fst [CellChatDB-cofactors]
2. Signalling regulators without a cited paper, each inhibits Gdf3: Inhba, Inhbb, Inhbc, Inhbe, Lefty1, Lefty2 [CellChatDB-cofactors]
3. Nanog (Homeobox protein NANOG) induces transcription of Gdf3 [ExTRI, NTNU.Curated, TRRUST, DoRothEA confidence D; PMID 22963770]